Cytoskeleton organisation > microtubular network > microtubule Tubulin heterodimer formation > gamma-Tubulin Ring Complex (gamma-TuRC) > component GCP6
Pisum sativum, MapMan bin assignment (PLAZA 5.0)

Identifier: 20.1.2.1.6
Parent bin: Cytoskeleton organisation > microtubular network > microtubule Tubulin heterodimer formation > gamma-Tubulin Ring Complex (gamma-TuRC)

Genes assigned to this bin (4):
- Psat3g010920
- Psat4g228400
- Psat6g091080
- Psat6g175800
